Regulon: Eucgr.J02884 targets (part 2 of 5)
Species: Eucalyptus grandis
Database: PlantRegMap
Method: promoter scan with the factor's binding motif, no further support

Genes with the motif in their promoter, continued:
Eucgr.C01306, Eucgr.C01310, Eucgr.C01311, Eucgr.C01328, Eucgr.C01331, Eucgr.C01332, Eucgr.C01334, Eucgr.C01336, Eucgr.C01348, Eucgr.C01353, Eucgr.C01367, Eucgr.C01374, Eucgr.C01375, Eucgr.C01379, Eucgr.C01385, Eucgr.C01386, Eucgr.C01387, Eucgr.C01389, Eucgr.C01393, Eucgr.C01396, Eucgr.C01404, Eucgr.C01405, Eucgr.C01409, Eucgr.C01410, Eucgr.C01411,
Eucgr.C01413, Eucgr.C01417, Eucgr.C01420, Eucgr.C01423, Eucgr.C01437, Eucgr.C01439, Eucgr.C01459, Eucgr.C01483, Eucgr.C01484, Eucgr.C01488, Eucgr.C01496, Eucgr.C01497, Eucgr.C01513, Eucgr.C01515, Eucgr.C01516, Eucgr.C01519, Eucgr.C01524, Eucgr.C01525, Eucgr.C01526, Eucgr.C01569, Eucgr.C01573, Eucgr.C01575, Eucgr.C01576, Eucgr.C01583, Eucgr.C01584,
Eucgr.C01585, Eucgr.C01589, Eucgr.C01596, Eucgr.C01598, Eucgr.C01602, Eucgr.C01607, Eucgr.C01623, Eucgr.C01626, Eucgr.C01628, Eucgr.C01632, Eucgr.C01639, Eucgr.C01645, Eucgr.C01651, Eucgr.C01652, Eucgr.C01653, Eucgr.C01654, Eucgr.C01679, Eucgr.C01681, Eucgr.C01683, Eucgr.C01684, Eucgr.C01687, Eucgr.C01690, Eucgr.C01694, Eucgr.C01699, Eucgr.C01701,
Eucgr.C01709, Eucgr.C01718, Eucgr.C01719, Eucgr.C01724, Eucgr.C01728, Eucgr.C01731, Eucgr.C01732, Eucgr.C01735, Eucgr.C01741, Eucgr.C01743, Eucgr.C01744, Eucgr.C01746, Eucgr.C01755, Eucgr.C01760, Eucgr.C01767, Eucgr.C01768, Eucgr.C01771, Eucgr.C01776, Eucgr.C01779, Eucgr.C01784, Eucgr.C01789, Eucgr.C01790, Eucgr.C01794, Eucgr.C01801, Eucgr.C01806,
Eucgr.C01808, Eucgr.C01811, Eucgr.C01814, Eucgr.C01815, Eucgr.C01818, Eucgr.C01830, Eucgr.C01843, Eucgr.C01844, Eucgr.C01846, Eucgr.C01857, Eucgr.C01880, Eucgr.C01882, Eucgr.C01884, Eucgr.C01889, Eucgr.C01901, Eucgr.C01905, Eucgr.C01911, Eucgr.C01917, Eucgr.C01933, Eucgr.C01942, Eucgr.C01945, Eucgr.C01955, Eucgr.C01960, Eucgr.C01993, Eucgr.C01998,
Eucgr.C02002, Eucgr.C02004, Eucgr.C02011, Eucgr.C02015, Eucgr.C02019, Eucgr.C02023, Eucgr.C02055, Eucgr.C02078, Eucgr.C02081, Eucgr.C02093, Eucgr.C02094, Eucgr.C02102, Eucgr.C02103, Eucgr.C02104, Eucgr.C02113, Eucgr.C02115, Eucgr.C02117, Eucgr.C02120, Eucgr.C02123, Eucgr.C02127, Eucgr.C02128, Eucgr.C02132, Eucgr.C02133, Eucgr.C02141, Eucgr.C02144,
Eucgr.C02148, Eucgr.C02152, Eucgr.C02155, Eucgr.C02156, Eucgr.C02162, Eucgr.C02165, Eucgr.C02173, Eucgr.C02176, Eucgr.C02178, Eucgr.C02180, Eucgr.C02182, Eucgr.C02189, Eucgr.C02193, Eucgr.C02199, Eucgr.C02201, Eucgr.C02208, Eucgr.C02213, Eucgr.C02215, Eucgr.C02216, Eucgr.C02218, Eucgr.C02222, Eucgr.C02226, Eucgr.C02228, Eucgr.C02231, Eucgr.C02232,
Eucgr.C02245, Eucgr.C02252, Eucgr.C02253, Eucgr.C02258, Eucgr.C02259, Eucgr.C02260, Eucgr.C02267, Eucgr.C02269, Eucgr.C02274, Eucgr.C02277, Eucgr.C02284, Eucgr.C02293, Eucgr.C02295, Eucgr.C02298, Eucgr.C02302, Eucgr.C02307, Eucgr.C02309, Eucgr.C02312, Eucgr.C02320, Eucgr.C02321, Eucgr.C02322, Eucgr.C02332, Eucgr.C02335, Eucgr.C02339, Eucgr.C02340,
Eucgr.C02341, Eucgr.C02348, Eucgr.C02349, Eucgr.C02351, Eucgr.C02364, Eucgr.C02375, Eucgr.C02379, Eucgr.C02381, Eucgr.C02382, Eucgr.C02388, Eucgr.C02391, Eucgr.C02392, Eucgr.C02393, Eucgr.C02398, Eucgr.C02403, Eucgr.C02409, Eucgr.C02411, Eucgr.C02424, Eucgr.C02427, Eucgr.C02429, Eucgr.C02433, Eucgr.C02443, Eucgr.C02447, Eucgr.C02448, Eucgr.C02457,
Eucgr.C02460, Eucgr.C02462, Eucgr.C02463, Eucgr.C02466, Eucgr.C02481, Eucgr.C02488, Eucgr.C02495, Eucgr.C02496, Eucgr.C02507, Eucgr.C02508, Eucgr.C02511, Eucgr.C02513, Eucgr.C02516, Eucgr.C02521, Eucgr.C02524, Eucgr.C02530, Eucgr.C02534, Eucgr.C02536, Eucgr.C02538, Eucgr.C02545, Eucgr.C02549, Eucgr.C02550, Eucgr.C02556, Eucgr.C02568, Eucgr.C02574,
Eucgr.C02575, Eucgr.C02592, Eucgr.C02594, Eucgr.C02604, Eucgr.C02609, Eucgr.C02612, Eucgr.C02615, Eucgr.C02619, Eucgr.C02640, Eucgr.C02643, Eucgr.C02644, Eucgr.C02647, Eucgr.C02649, Eucgr.C02650, Eucgr.C02654, Eucgr.C02665, Eucgr.C02690, Eucgr.C02692, Eucgr.C02716, Eucgr.C02717, Eucgr.C02721, Eucgr.C02722, Eucgr.C02723, Eucgr.C02724, Eucgr.C02726,
Eucgr.C02727, Eucgr.C02730, Eucgr.C02734, Eucgr.C02736, Eucgr.C02742, Eucgr.C02744, Eucgr.C02751, Eucgr.C02758, Eucgr.C02762, Eucgr.C02766, Eucgr.C02768, Eucgr.C02769, Eucgr.C02775, Eucgr.C02776, Eucgr.C02778, Eucgr.C02779, Eucgr.C02781, Eucgr.C02787, Eucgr.C02790, Eucgr.C02798, Eucgr.C02804, Eucgr.C02811, Eucgr.C02813, Eucgr.C02829, Eucgr.C02835,
Eucgr.C02843, Eucgr.C02847, Eucgr.C02857, Eucgr.C02858, Eucgr.C02861, Eucgr.C02864, Eucgr.C02865, Eucgr.C02873, Eucgr.C02881, Eucgr.C02882, Eucgr.C02886, Eucgr.C02893, Eucgr.C02894, Eucgr.C02898, Eucgr.C02899, Eucgr.C02901, Eucgr.C02904, Eucgr.C02911, Eucgr.C02914, Eucgr.C02924, Eucgr.C02925, Eucgr.C02927, Eucgr.C02928, Eucgr.C02935, Eucgr.C02937,
Eucgr.C02938, Eucgr.C02941, Eucgr.C02944, Eucgr.C02948, Eucgr.C02949, Eucgr.C02956, Eucgr.C02957, Eucgr.C02958, Eucgr.C02960, Eucgr.C02964, Eucgr.C02966, Eucgr.C02967, Eucgr.C02974, Eucgr.C02975, Eucgr.C02978, Eucgr.C02987, Eucgr.C02988, Eucgr.C02990, Eucgr.C02993, Eucgr.C02996, Eucgr.C02997, Eucgr.C03001, Eucgr.C03015, Eucgr.C03022, Eucgr.C03026,
Eucgr.C03028, Eucgr.C03030, Eucgr.C03031, Eucgr.C03055, Eucgr.C03063, Eucgr.C03064, Eucgr.C03074, Eucgr.C03077, Eucgr.C03090, Eucgr.C03091, Eucgr.C03098, Eucgr.C03109, Eucgr.C03134, Eucgr.C03143, Eucgr.C03157, Eucgr.C03158, Eucgr.C03162, Eucgr.C03163, Eucgr.C03168, Eucgr.C03169, Eucgr.C03171, Eucgr.C03175, Eucgr.C03181, Eucgr.C03183, Eucgr.C03186,
Eucgr.C03196, Eucgr.C03197, Eucgr.C03207, Eucgr.C03221, Eucgr.C03227, Eucgr.C03236, Eucgr.C03257, Eucgr.C03259, Eucgr.C03260, Eucgr.C03263, Eucgr.C03277, Eucgr.C03287, Eucgr.C03291, Eucgr.C03292, Eucgr.C03293, Eucgr.C03297, Eucgr.C03298, Eucgr.C03299, Eucgr.C03300, Eucgr.C03301, Eucgr.C03305, Eucgr.C03306, Eucgr.C03308, Eucgr.C03309, Eucgr.C03313,
Eucgr.C03315, Eucgr.C03321, Eucgr.C03325, Eucgr.C03328, Eucgr.C03352, Eucgr.C03356, Eucgr.C03358, Eucgr.C03375, Eucgr.C03383, Eucgr.C03397, Eucgr.C03402, Eucgr.C03404, Eucgr.C03406, Eucgr.C03408, Eucgr.C03409, Eucgr.C03413, Eucgr.C03418, Eucgr.C03421, Eucgr.C03434, Eucgr.C03437, Eucgr.C03440, Eucgr.C03461, Eucgr.C03464, Eucgr.C03471, Eucgr.C03477,
Eucgr.C03478, Eucgr.C03480, Eucgr.C03487, Eucgr.C03500, Eucgr.C03504, Eucgr.C03505, Eucgr.C03516, Eucgr.C03525, Eucgr.C03532, Eucgr.C03560, Eucgr.C03561, Eucgr.C03563, Eucgr.C03569, Eucgr.C03575, Eucgr.C03610, Eucgr.C03634, Eucgr.C03639, Eucgr.C03642, Eucgr.C03645, Eucgr.C03658, Eucgr.C03660, Eucgr.C03661, Eucgr.C03664, Eucgr.C03665, Eucgr.C03666,
Eucgr.C03677, Eucgr.C03683, Eucgr.C03688, Eucgr.C03701, Eucgr.C03703, Eucgr.C03705, Eucgr.C03708, Eucgr.C03714, Eucgr.C03716, Eucgr.C03721, Eucgr.C03746, Eucgr.C03749, Eucgr.C03758, Eucgr.C03760, Eucgr.C03761, Eucgr.C03763, Eucgr.C03766, Eucgr.C03771, Eucgr.C03779, Eucgr.C03781, Eucgr.C03788, Eucgr.C03799, Eucgr.C03802, Eucgr.C03804, Eucgr.C03807,
Eucgr.C03812, Eucgr.C03814, Eucgr.C03817, Eucgr.C03818, Eucgr.C03819, Eucgr.C03830, Eucgr.C03844, Eucgr.C03846, Eucgr.C03851, Eucgr.C03857, Eucgr.C03867, Eucgr.C03889, Eucgr.C03894, Eucgr.C03896, Eucgr.C03901, Eucgr.C03906, Eucgr.C03911, Eucgr.C03913, Eucgr.C03941, Eucgr.C03951, Eucgr.C03953, Eucgr.C03965, Eucgr.C03980, Eucgr.C03988, Eucgr.C03994,
Eucgr.C03998, Eucgr.C04004, Eucgr.C04006, Eucgr.C04007, Eucgr.C04014, Eucgr.C04016, Eucgr.C04017, Eucgr.C04018, Eucgr.C04020, Eucgr.C04027, Eucgr.C04038, Eucgr.C04041, Eucgr.C04042, Eucgr.C04043, Eucgr.C04047, Eucgr.C04050, Eucgr.C04052, Eucgr.C04055, Eucgr.C04063, Eucgr.C04067, Eucgr.C04068, Eucgr.C04076, Eucgr.C04089, Eucgr.C04090, Eucgr.C04106,
Eucgr.C04122, Eucgr.C04131, Eucgr.C04140, Eucgr.C04142, Eucgr.C04149, Eucgr.C04155, Eucgr.C04156, Eucgr.C04163, Eucgr.C04164, Eucgr.C04172, Eucgr.C04173, Eucgr.C04174, Eucgr.C04176, Eucgr.C04178, Eucgr.C04186, Eucgr.C04188, Eucgr.C04190, Eucgr.C04195, Eucgr.C04205, Eucgr.C04213, Eucgr.C04214, Eucgr.C04216, Eucgr.C04217, Eucgr.C04225, Eucgr.C04227,
Eucgr.C04231, Eucgr.C04236, Eucgr.C04242, Eucgr.C04245, Eucgr.C04252, Eucgr.C04263, Eucgr.C04266, Eucgr.C04268, Eucgr.C04273, Eucgr.C04276, Eucgr.C04286, Eucgr.C04290, Eucgr.C04293, Eucgr.C04297, Eucgr.C04298, Eucgr.C04301, Eucgr.C04303, Eucgr.C04306, Eucgr.C04311, Eucgr.C04312, Eucgr.C04313, Eucgr.C04320, Eucgr.C04321, Eucgr.C04326, Eucgr.C04333,
Eucgr.C04340, Eucgr.C04343, Eucgr.C04352, Eucgr.C04368, Eucgr.C04369, Eucgr.C04376, Eucgr.C04379, Eucgr.C04385, Eucgr.C04393, Eucgr.C04395, Eucgr.C04398, Eucgr.C04403, Eucgr.C04421, Eucgr.D00012, Eucgr.D00016, Eucgr.D00022, Eucgr.D00027, Eucgr.D00030, Eucgr.D00033, Eucgr.D00046, Eucgr.D00056, Eucgr.D00071, Eucgr.D00076, Eucgr.D00077, Eucgr.D00078,
Eucgr.D00080, Eucgr.D00084, Eucgr.D00088, Eucgr.D00103, Eucgr.D00105, Eucgr.D00109, Eucgr.D00111, Eucgr.D00115, Eucgr.D00120, Eucgr.D00122, Eucgr.D00124, Eucgr.D00126, Eucgr.D00128, Eucgr.D00161, Eucgr.D00178, Eucgr.D00180, Eucgr.D00182, Eucgr.D00183, Eucgr.D00196, Eucgr.D00207, Eucgr.D00218, Eucgr.D00230, Eucgr.D00235, Eucgr.D00236, Eucgr.D00250,
Eucgr.D00261, Eucgr.D00267, Eucgr.D00271, Eucgr.D00282, Eucgr.D00288, Eucgr.D00289, Eucgr.D00290, Eucgr.D00291, Eucgr.D00292, Eucgr.D00295, Eucgr.D00299, Eucgr.D00300, Eucgr.D00301, Eucgr.D00304, Eucgr.D00327, Eucgr.D00330, Eucgr.D00340, Eucgr.D00345, Eucgr.D00349, Eucgr.D00366, Eucgr.D00381, Eucgr.D00382, Eucgr.D00385, Eucgr.D00386, Eucgr.D00388,
Eucgr.D00403, Eucgr.D00407, Eucgr.D00411, Eucgr.D00412, Eucgr.D00414, Eucgr.D00418, Eucgr.D00428, Eucgr.D00432, Eucgr.D00445, Eucgr.D00447, Eucgr.D00450, Eucgr.D00454, Eucgr.D00457, Eucgr.D00459, Eucgr.D00460, Eucgr.D00464, Eucgr.D00465, Eucgr.D00466, Eucgr.D00467, Eucgr.D00468, Eucgr.D00474, Eucgr.D00475, Eucgr.D00479, Eucgr.D00480, Eucgr.D00481,
Eucgr.D00483, Eucgr.D00487, Eucgr.D00491, Eucgr.D00509, Eucgr.D00511, Eucgr.D00531, Eucgr.D00534, Eucgr.D00536, Eucgr.D00546, Eucgr.D00553, Eucgr.D00560, Eucgr.D00567, Eucgr.D00570, Eucgr.D00571, Eucgr.D00579, Eucgr.D00588, Eucgr.D00590, Eucgr.D00591, Eucgr.D00592, Eucgr.D00593, Eucgr.D00596, Eucgr.D00597, Eucgr.D00598, Eucgr.D00599, Eucgr.D00603,
Eucgr.D00611, Eucgr.D00613, Eucgr.D00614, Eucgr.D00616, Eucgr.D00621, Eucgr.D00630, Eucgr.D00632, Eucgr.D00633, Eucgr.D00634, Eucgr.D00636, Eucgr.D00640, Eucgr.D00649, Eucgr.D00656, Eucgr.D00664, Eucgr.D00666, Eucgr.D00668, Eucgr.D00677, Eucgr.D00678, Eucgr.D00682, Eucgr.D00697, Eucgr.D00700, Eucgr.D00704, Eucgr.D00706, Eucgr.D00707, Eucgr.D00708,
Eucgr.D00712, Eucgr.D00722, Eucgr.D00729, Eucgr.D00735, Eucgr.D00744, Eucgr.D00755, Eucgr.D00761, Eucgr.D00767, Eucgr.D00768, Eucgr.D00770, Eucgr.D00772, Eucgr.D00784, Eucgr.D00794, Eucgr.D00814, Eucgr.D00816, Eucgr.D00821, Eucgr.D00835, Eucgr.D00839, Eucgr.D00849, Eucgr.D00852, Eucgr.D00865, Eucgr.D00870, Eucgr.D00871, Eucgr.D00877, Eucgr.D00883,
Eucgr.D00885, Eucgr.D00889, Eucgr.D00895, Eucgr.D00906, Eucgr.D00923, Eucgr.D00924, Eucgr.D00927, Eucgr.D00928, Eucgr.D00935, Eucgr.D00955, Eucgr.D00963, Eucgr.D00965, Eucgr.D00969, Eucgr.D00972, Eucgr.D00978, Eucgr.D00982, Eucgr.D00984, Eucgr.D00987, Eucgr.D00992, Eucgr.D01003, Eucgr.D01004, Eucgr.D01016, Eucgr.D01020, Eucgr.D01034, Eucgr.D01038,
Eucgr.D01040, Eucgr.D01042, Eucgr.D01048, Eucgr.D01050, Eucgr.D01063, Eucgr.D01069, Eucgr.D01073, Eucgr.D01074, Eucgr.D01075, Eucgr.D01084, Eucgr.D01087, Eucgr.D01092, Eucgr.D01094, Eucgr.D01096, Eucgr.D01098, Eucgr.D01107, Eucgr.D01115, Eucgr.D01124, Eucgr.D01125, Eucgr.D01129, Eucgr.D01132, Eucgr.D01135, Eucgr.D01138, Eucgr.D01141, Eucgr.D01162,
Eucgr.D01163, Eucgr.D01169, Eucgr.D01170, Eucgr.D01177, Eucgr.D01179, Eucgr.D01181, Eucgr.D01187, Eucgr.D01192, Eucgr.D01193, Eucgr.D01195, Eucgr.D01202, Eucgr.D01203, Eucgr.D01206, Eucgr.D01225, Eucgr.D01227, Eucgr.D01230, Eucgr.D01245, Eucgr.D01246, Eucgr.D01248, Eucgr.D01252, Eucgr.D01257, Eucgr.D01264, Eucgr.D01283, Eucgr.D01287, Eucgr.D01292,
Eucgr.D01296, Eucgr.D01297, Eucgr.D01301, Eucgr.D01305, Eucgr.D01308, Eucgr.D01309, Eucgr.D01311, Eucgr.D01313, Eucgr.D01314, Eucgr.D01322, Eucgr.D01324, Eucgr.D01330, Eucgr.D01346, Eucgr.D01354, Eucgr.D01355, Eucgr.D01358, Eucgr.D01359, Eucgr.D01361, Eucgr.D01364, Eucgr.D01373, Eucgr.D01376, Eucgr.D01382, Eucgr.D01384, Eucgr.D01390, Eucgr.D01392,
Eucgr.D01401, Eucgr.D01406, Eucgr.D01410, Eucgr.D01411, Eucgr.D01413, Eucgr.D01414, Eucgr.D01415, Eucgr.D01416, Eucgr.D01417, Eucgr.D01425, Eucgr.D01431, Eucgr.D01437, Eucgr.D01438, Eucgr.D01442, Eucgr.D01468, Eucgr.D01475, Eucgr.D01482, Eucgr.D01499, Eucgr.D01500, Eucgr.D01508, Eucgr.D01511, Eucgr.D01512, Eucgr.D01533, Eucgr.D01534, Eucgr.D01550,
Eucgr.D01552, Eucgr.D01554, Eucgr.D01560, Eucgr.D01569, Eucgr.D01582, Eucgr.D01586, Eucgr.D01603, Eucgr.D01625, Eucgr.D01627, Eucgr.D01632, Eucgr.D01635, Eucgr.D01642, Eucgr.D01651, Eucgr.D01659, Eucgr.D01660, Eucgr.D01665, Eucgr.D01669, Eucgr.D01673, Eucgr.D01679, Eucgr.D01681, Eucgr.D01683, Eucgr.D01685, Eucgr.D01688, Eucgr.D01704, Eucgr.D01707,
Eucgr.D01714, Eucgr.D01717, Eucgr.D01721, Eucgr.D01722, Eucgr.D01730, Eucgr.D01733, Eucgr.D01738, Eucgr.D01744, Eucgr.D01750, Eucgr.D01751, Eucgr.D01752, Eucgr.D01753, Eucgr.D01755, Eucgr.D01766, Eucgr.D01773, Eucgr.D01775, Eucgr.D01781, Eucgr.D01783, Eucgr.D01788, Eucgr.D01793, Eucgr.D01827, Eucgr.D01835, Eucgr.D01840, Eucgr.D01843, Eucgr.D01846,
Eucgr.D01848, Eucgr.D01853, Eucgr.D01861, Eucgr.D01870, Eucgr.D01873, Eucgr.D01874, Eucgr.D01881, Eucgr.D01894, Eucgr.D01895, Eucgr.D01900, Eucgr.D01901, Eucgr.D01905, Eucgr.D01908, Eucgr.D01910, Eucgr.D01917, Eucgr.D01923, Eucgr.D01931, Eucgr.D01934, Eucgr.D01935, Eucgr.D01941, Eucgr.D01947, Eucgr.D01959, Eucgr.D01972, Eucgr.D01973, Eucgr.D01974,
Eucgr.D01975, Eucgr.D01978, Eucgr.D01979, Eucgr.D01984, Eucgr.D02008, Eucgr.D02011, Eucgr.D02015, Eucgr.D02020, Eucgr.D02021, Eucgr.D02026, Eucgr.D02027, Eucgr.D02033, Eucgr.D02037, Eucgr.D02044, Eucgr.D02048, Eucgr.D02056, Eucgr.D02071, Eucgr.D02074, Eucgr.D02079, Eucgr.D02081, Eucgr.D02084, Eucgr.D02085, Eucgr.D02086, Eucgr.D02089, Eucgr.D02096,
Eucgr.D02097, Eucgr.D02102, Eucgr.D02103, Eucgr.D02107, Eucgr.D02112, Eucgr.D02117, Eucgr.D02118, Eucgr.D02119, Eucgr.D02124, Eucgr.D02126, Eucgr.D02129, Eucgr.D02136, Eucgr.D02139, Eucgr.D02142, Eucgr.D02146, Eucgr.D02147, Eucgr.D02154, Eucgr.D02155, Eucgr.D02166, Eucgr.D02168, Eucgr.D02170, Eucgr.D02171, Eucgr.D02173, Eucgr.D02183, Eucgr.D02185,
Eucgr.D02188, Eucgr.D02189, Eucgr.D02190, Eucgr.D02192, Eucgr.D02193, Eucgr.D02198, Eucgr.D02201, Eucgr.D02203, Eucgr.D02212, Eucgr.D02213, Eucgr.D02218, Eucgr.D02219, Eucgr.D02220, Eucgr.D02224, Eucgr.D02225, Eucgr.D02239, Eucgr.D02240, Eucgr.D02241, Eucgr.D02245, Eucgr.D02249, Eucgr.D02252, Eucgr.D02260, Eucgr.D02263, Eucgr.D02266, Eucgr.D02270,
Eucgr.D02282, Eucgr.D02283, Eucgr.D02287, Eucgr.D02288, Eucgr.D02291, Eucgr.D02292, Eucgr.D02295, Eucgr.D02296, Eucgr.D02297, Eucgr.D02301, Eucgr.D02304, Eucgr.D02305, Eucgr.D02314, Eucgr.D02315, Eucgr.D02319, Eucgr.D02320, Eucgr.D02321, Eucgr.D02323, Eucgr.D02326, Eucgr.D02327, Eucgr.D02328, Eucgr.D02331, Eucgr.D02334, Eucgr.D02339, Eucgr.D02343,
Eucgr.D02345, Eucgr.D02347, Eucgr.D02348, Eucgr.D02354, Eucgr.D02356, Eucgr.D02362, Eucgr.D02363, Eucgr.D02364, Eucgr.D02366, Eucgr.D02371, Eucgr.D02372, Eucgr.D02378, Eucgr.D02387, Eucgr.D02391, Eucgr.D02394, Eucgr.D02397, Eucgr.D02398, Eucgr.D02412, Eucgr.D02418, Eucgr.D02422, Eucgr.D02426, Eucgr.D02427, Eucgr.D02430, Eucgr.D02432, Eucgr.D02433,
Eucgr.D02434, Eucgr.D02435, Eucgr.D02437, Eucgr.D02441, Eucgr.D02443, Eucgr.D02446, Eucgr.D02451, Eucgr.D02452, Eucgr.D02454, Eucgr.D02465, Eucgr.D02466, Eucgr.D02467, Eucgr.D02468, Eucgr.D02470, Eucgr.D02473, Eucgr.D02474, Eucgr.D02477, Eucgr.D02481, Eucgr.D02483, Eucgr.D02484, Eucgr.D02485, Eucgr.D02486, Eucgr.D02487, Eucgr.D02491, Eucgr.D02497,
Eucgr.D02511, Eucgr.D02512, Eucgr.D02523, Eucgr.D02530, Eucgr.D02532, Eucgr.D02537, Eucgr.D02538, Eucgr.D02539, Eucgr.D02540, Eucgr.D02541, Eucgr.D02547, Eucgr.D02549, Eucgr.D02550, Eucgr.D02572, Eucgr.D02573, Eucgr.D02574, Eucgr.D02577, Eucgr.D02581, Eucgr.D02582, Eucgr.D02599, Eucgr.D02600, Eucgr.D02601, Eucgr.D02603, Eucgr.D02604, Eucgr.D02611,
Eucgr.D02612, Eucgr.D02615, Eucgr.D02616, Eucgr.D02617, Eucgr.D02619, Eucgr.D02622, Eucgr.D02623, Eucgr.D02628, Eucgr.D02631, Eucgr.D02632, Eucgr.D02637, Eucgr.D02641, Eucgr.D02642, Eucgr.D02647, Eucgr.D02651, Eucgr.D02664, Eucgr.D02667, Eucgr.E00005, Eucgr.E00006, Eucgr.E00023, Eucgr.E00029, Eucgr.E00032, Eucgr.E00036, Eucgr.E00041, Eucgr.E00042,
Eucgr.E00043, Eucgr.E00057, Eucgr.E00059, Eucgr.E00064, Eucgr.E00065, Eucgr.E00067, Eucgr.E00069, Eucgr.E00073, Eucgr.E00082, Eucgr.E00083, Eucgr.E00090, Eucgr.E00097, Eucgr.E00103, Eucgr.E00104, Eucgr.E00105, Eucgr.E00107, Eucgr.E00109, Eucgr.E00111, Eucgr.E00113, Eucgr.E00115, Eucgr.E00121, Eucgr.E00126, Eucgr.E00135, Eucgr.E00138, Eucgr.E00139,
Eucgr.E00143, Eucgr.E00144, Eucgr.E00153, Eucgr.E00165, Eucgr.E00166, Eucgr.E00171, Eucgr.E00176, Eucgr.E00178, Eucgr.E00182, Eucgr.E00188, Eucgr.E00195, Eucgr.E00201, Eucgr.E00206, Eucgr.E00214, Eucgr.E00217, Eucgr.E00220, Eucgr.E00224, Eucgr.E00225, Eucgr.E00228, Eucgr.E00229, Eucgr.E00234, Eucgr.E00246, Eucgr.E00249, Eucgr.E00253, Eucgr.E00263,
Eucgr.E00268, Eucgr.E00269, Eucgr.E00270, Eucgr.E00271, Eucgr.E00274, Eucgr.E00277, Eucgr.E00278, Eucgr.E00279, Eucgr.E00281, Eucgr.E00284, Eucgr.E00288, Eucgr.E00296, Eucgr.E00298, Eucgr.E00301, Eucgr.E00305, Eucgr.E00306, Eucgr.E00307, Eucgr.E00311, Eucgr.E00313, Eucgr.E00315, Eucgr.E00318, Eucgr.E00319, Eucgr.E00321, Eucgr.E00326, Eucgr.E00327,
Eucgr.E00328, Eucgr.E00331, Eucgr.E00332, Eucgr.E00336, Eucgr.E00342, Eucgr.E00346, Eucgr.E00348, Eucgr.E00364, Eucgr.E00365, Eucgr.E00367, Eucgr.E00382, Eucgr.E00385, Eucgr.E00394, Eucgr.E00398, Eucgr.E00400, Eucgr.E00402, Eucgr.E00406, Eucgr.E00408, Eucgr.E00420, Eucgr.E00424, Eucgr.E00426, Eucgr.E00432, Eucgr.E00433, Eucgr.E00448, Eucgr.E00455,
Eucgr.E00456, Eucgr.E00461, Eucgr.E00473, Eucgr.E00475, Eucgr.E00476, Eucgr.E00477, Eucgr.E00481, Eucgr.E00484, Eucgr.E00486, Eucgr.E00487, Eucgr.E00488, Eucgr.E00492, Eucgr.E00496, Eucgr.E00504, Eucgr.E00505, Eucgr.E00508, Eucgr.E00512, Eucgr.E00515, Eucgr.E00539, Eucgr.E00541, Eucgr.E00542, Eucgr.E00555, Eucgr.E00568, Eucgr.E00569, Eucgr.E00577,
Eucgr.E00579, Eucgr.E00582, Eucgr.E00589, Eucgr.E00591, Eucgr.E00594, Eucgr.E00595, Eucgr.E00599, Eucgr.E00610, Eucgr.E00624, Eucgr.E00628, Eucgr.E00636, Eucgr.E00640, Eucgr.E00641, Eucgr.E00646, Eucgr.E00653, Eucgr.E00684, Eucgr.E00690, Eucgr.E00691, Eucgr.E00699, Eucgr.E00702, Eucgr.E00708, Eucgr.E00742, Eucgr.E00747, Eucgr.E00752, Eucgr.E00782,
Eucgr.E00783, Eucgr.E00784, Eucgr.E00797, Eucgr.E00808, Eucgr.E00810, Eucgr.E00812, Eucgr.E00813, Eucgr.E00814, Eucgr.E00824, Eucgr.E00828, Eucgr.E00830, Eucgr.E00834, Eucgr.E00839, Eucgr.E00841, Eucgr.E00845, Eucgr.E00854, Eucgr.E00859, Eucgr.E00871, Eucgr.E00874, Eucgr.E00876, Eucgr.E00877, Eucgr.E00879, Eucgr.E00882, Eucgr.E00886, Eucgr.E00891,
Eucgr.E00897, Eucgr.E00900, Eucgr.E00902, Eucgr.E00910, Eucgr.E00914, Eucgr.E00921, Eucgr.E00929, Eucgr.E00938, Eucgr.E00949, Eucgr.E00952, Eucgr.E00955, Eucgr.E00963, Eucgr.E00975, Eucgr.E00978, Eucgr.E00980, Eucgr.E00982, Eucgr.E00983, Eucgr.E00992, Eucgr.E00993, Eucgr.E00996, Eucgr.E01007, Eucgr.E01011, Eucgr.E01012, Eucgr.E01022, Eucgr.E01026,
Eucgr.E01029, Eucgr.E01032, Eucgr.E01035, Eucgr.E01037, Eucgr.E01042, Eucgr.E01047, Eucgr.E01050, Eucgr.E01051, Eucgr.E01056, Eucgr.E01057, Eucgr.E01058, Eucgr.E01059, Eucgr.E01062, Eucgr.E01065, Eucgr.E01066, Eucgr.E01070, Eucgr.E01080, Eucgr.E01082, Eucgr.E01087, Eucgr.E01099, Eucgr.E01106, Eucgr.E01113, Eucgr.E01127, Eucgr.E01141, Eucgr.E01149,
Eucgr.E01159, Eucgr.E01163, Eucgr.E01204, Eucgr.E01211, Eucgr.E01214, Eucgr.E01218, Eucgr.E01219, Eucgr.E01223, Eucgr.E01228, Eucgr.E01234, Eucgr.E01243, Eucgr.E01244, Eucgr.E01246, Eucgr.E01256, Eucgr.E01261, Eucgr.E01262, Eucgr.E01274, Eucgr.E01281, Eucgr.E01283, Eucgr.E01289, Eucgr.E01309, Eucgr.E01325, Eucgr.E01326, Eucgr.E01328, Eucgr.E01329,
Eucgr.E01335, Eucgr.E01338, Eucgr.E01346, Eucgr.E01350, Eucgr.E01352, Eucgr.E01355, Eucgr.E01356, Eucgr.E01357, Eucgr.E01358, Eucgr.E01360, Eucgr.E01361, Eucgr.E01364, Eucgr.E01370, Eucgr.E01373, Eucgr.E01375, Eucgr.E01376, Eucgr.E01396, Eucgr.E01400, Eucgr.E01408, Eucgr.E01414, Eucgr.E01416, Eucgr.E01423, Eucgr.E01426, Eucgr.E01442, Eucgr.E01444,
Eucgr.E01465, Eucgr.E01466, Eucgr.E01469, Eucgr.E01473, Eucgr.E01474, Eucgr.E01475, Eucgr.E01483, Eucgr.E01484, Eucgr.E01491, Eucgr.E01497, Eucgr.E01501, Eucgr.E01504, Eucgr.E01510, Eucgr.E01514, Eucgr.E01517, Eucgr.E01530, Eucgr.E01532, Eucgr.E01538, Eucgr.E01549, Eucgr.E01550, Eucgr.E01551, Eucgr.E01578, Eucgr.E01587, Eucgr.E01589, Eucgr.E01592,
Eucgr.E01593, Eucgr.E01594, Eucgr.E01596, Eucgr.E01598, Eucgr.E01610, Eucgr.E01622, Eucgr.E01644, Eucgr.E01654, Eucgr.E01660, Eucgr.E01662, Eucgr.E01668, Eucgr.E01669, Eucgr.E01674, Eucgr.E01684, Eucgr.E01686, Eucgr.E01689, Eucgr.E01697, Eucgr.E01706, Eucgr.E01713, Eucgr.E01718, Eucgr.E01729, Eucgr.E01740, Eucgr.E01760, Eucgr.E01762, Eucgr.E01772,
Eucgr.E01775, Eucgr.E01777, Eucgr.E01789, Eucgr.E01814, Eucgr.E01829, Eucgr.E01831, Eucgr.E01836, Eucgr.E01852, Eucgr.E01863, Eucgr.E01874, Eucgr.E01875, Eucgr.E01879, Eucgr.E01889, Eucgr.E01909, Eucgr.E01915, Eucgr.E01926, Eucgr.E01933, Eucgr.E01937, Eucgr.E01941, Eucgr.E01944, Eucgr.E01952, Eucgr.E01954, Eucgr.E01956, Eucgr.E01964, Eucgr.E01981,
Eucgr.E01982, Eucgr.E01989, Eucgr.E02016, Eucgr.E02018, Eucgr.E02022, Eucgr.E02029, Eucgr.E02033, Eucgr.E02040, Eucgr.E02054, Eucgr.E02056, Eucgr.E02058, Eucgr.E02066, Eucgr.E02068, Eucgr.E02071, Eucgr.E02074, Eucgr.E02075, Eucgr.E02080, Eucgr.E02102, Eucgr.E02129, Eucgr.E02146, Eucgr.E02147, Eucgr.E02176, Eucgr.E02194, Eucgr.E02204, Eucgr.E02205,
Eucgr.E02224, Eucgr.E02264, Eucgr.E02273, Eucgr.E02291, Eucgr.E02310, Eucgr.E02317, Eucgr.E02319, Eucgr.E02320, Eucgr.E02329, Eucgr.E02333, Eucgr.E02360, Eucgr.E02361, Eucgr.E02362, Eucgr.E02363, Eucgr.E02364, Eucgr.E02369, Eucgr.E02370, Eucgr.E02382, Eucgr.E02387, Eucgr.E02391, Eucgr.E02392, Eucgr.E02395, Eucgr.E02396, Eucgr.E02398, Eucgr.E02404,
Eucgr.E02406, Eucgr.E02407, Eucgr.E02409, Eucgr.E02413, Eucgr.E02420, Eucgr.E02421, Eucgr.E02431, Eucgr.E02449, Eucgr.E02450, Eucgr.E02457, Eucgr.E02465, Eucgr.E02474, Eucgr.E02480, Eucgr.E02482, Eucgr.E02484, Eucgr.E02488, Eucgr.E02489, Eucgr.E02492, Eucgr.E02500, Eucgr.E02503, Eucgr.E02513, Eucgr.E02551, Eucgr.E02580, Eucgr.E02593, Eucgr.E02600,
Eucgr.E02601, Eucgr.E02606, Eucgr.E02627, Eucgr.E02635, Eucgr.E02651, Eucgr.E02654, Eucgr.E02659, Eucgr.E02661, Eucgr.E02662, Eucgr.E02670, Eucgr.E02672, Eucgr.E02709, Eucgr.E02711, Eucgr.E02714, Eucgr.E02715, Eucgr.E02717, Eucgr.E02740, Eucgr.E02743, Eucgr.E02747, Eucgr.E02751, Eucgr.E02752, Eucgr.E02754, Eucgr.E02755, Eucgr.E02757, Eucgr.E02759,
Eucgr.E02763, Eucgr.E02765, Eucgr.E02766, Eucgr.E02784, Eucgr.E02814, Eucgr.E02833, Eucgr.E02837, Eucgr.E02840, Eucgr.E02848, Eucgr.E02861, Eucgr.E02869, Eucgr.E02876, Eucgr.E02888, Eucgr.E02891, Eucgr.E02897, Eucgr.E02899, Eucgr.E02910, Eucgr.E02915, Eucgr.E02925, Eucgr.E02953, Eucgr.E02954, Eucgr.E02984, Eucgr.E02986, Eucgr.E02988, Eucgr.E02995,
Eucgr.E03005, Eucgr.E03010, Eucgr.E03013, Eucgr.E03016, Eucgr.E03020, Eucgr.E03022, Eucgr.E03023, Eucgr.E03024, Eucgr.E03027, Eucgr.E03028, Eucgr.E03029, Eucgr.E03032, Eucgr.E03041, Eucgr.E03046, Eucgr.E03049, Eucgr.E03051, Eucgr.E03057, Eucgr.E03058, Eucgr.E03062, Eucgr.E03065, Eucgr.E03079, Eucgr.E03083, Eucgr.E03102, Eucgr.E03114, Eucgr.E03115,
Eucgr.E03121, Eucgr.E03133, Eucgr.E03142, Eucgr.E03144, Eucgr.E03147, Eucgr.E03150, Eucgr.E03153, Eucgr.E03158, Eucgr.E03165, Eucgr.E03168, Eucgr.E03174, Eucgr.E03178, Eucgr.E03184, Eucgr.E03189, Eucgr.E03191, Eucgr.E03194, Eucgr.E03198, Eucgr.E03208, Eucgr.E03214, Eucgr.E03224, Eucgr.E03226, Eucgr.E03228, Eucgr.E03231, Eucgr.E03232, Eucgr.E03237,
Eucgr.E03239, Eucgr.E03248, Eucgr.E03257, Eucgr.E03258, Eucgr.E03261, Eucgr.E03271, Eucgr.E03272, Eucgr.E03273, Eucgr.E03274, Eucgr.E03292, Eucgr.E03296, Eucgr.E03308, Eucgr.E03313, Eucgr.E03316, Eucgr.E03324, Eucgr.E03331, Eucgr.E03336, Eucgr.E03339, Eucgr.E03340, Eucgr.E03343, Eucgr.E03347, Eucgr.E03348, Eucgr.E03349, Eucgr.E03353, Eucgr.E03356,
Eucgr.E03358, Eucgr.E03360, Eucgr.E03369, Eucgr.E03370, Eucgr.E03378, Eucgr.E03384, Eucgr.E03386, Eucgr.E03389, Eucgr.E03399, Eucgr.E03400, Eucgr.E03406, Eucgr.E03416, Eucgr.E03419, Eucgr.E03424, Eucgr.E03427, Eucgr.E03429, Eucgr.E03431, Eucgr.E03436, Eucgr.E03438, Eucgr.E03443, Eucgr.E03444, Eucgr.E03445, Eucgr.E03446, Eucgr.E03460, Eucgr.E03462,
Eucgr.E03467, Eucgr.E03472, Eucgr.E03474, Eucgr.E03494, Eucgr.E03502, Eucgr.E03515, Eucgr.E03516, Eucgr.E03518, Eucgr.E03521, Eucgr.E03528, Eucgr.E03535, Eucgr.E03536, Eucgr.E03557, Eucgr.E03558, Eucgr.E03570, Eucgr.E03573, Eucgr.E03580, Eucgr.E03582, Eucgr.E03585, Eucgr.E03586, Eucgr.E03590, Eucgr.E03591, Eucgr.E03597, Eucgr.E03598, Eucgr.E03599,
Eucgr.E03603, Eucgr.E03605, Eucgr.E03606, Eucgr.E03610, Eucgr.E03614, Eucgr.E03615, Eucgr.E03648, Eucgr.E03656, Eucgr.E03658, Eucgr.E03670, Eucgr.E03677, Eucgr.E03690, Eucgr.E03703, Eucgr.E03741, Eucgr.E03762, Eucgr.E03773, Eucgr.E03786, Eucgr.E03794, Eucgr.E03798, Eucgr.E03799, Eucgr.E03802, Eucgr.E03806, Eucgr.E03817, Eucgr.E03818, Eucgr.E03821,
Eucgr.E03830, Eucgr.E03832, Eucgr.E03840, Eucgr.E03860, Eucgr.E03864, Eucgr.E03874, Eucgr.E03884, Eucgr.E03889, Eucgr.E03895, Eucgr.E03898, Eucgr.E03900, Eucgr.E03918, Eucgr.E03919, Eucgr.E03923, Eucgr.E03924, Eucgr.E03929, Eucgr.E03933, Eucgr.E03946, Eucgr.E03948, Eucgr.E03951, Eucgr.E03952, Eucgr.E03957, Eucgr.E03958, Eucgr.E03963, Eucgr.E03965,
Eucgr.E03967, Eucgr.E03968, Eucgr.E03969, Eucgr.E03972, Eucgr.E03976, Eucgr.E03977, Eucgr.E03985, Eucgr.E03994, Eucgr.E04002, Eucgr.E04005, Eucgr.E04012, Eucgr.E04013, Eucgr.E04018, Eucgr.E04019, Eucgr.E04051, Eucgr.E04055, Eucgr.E04056, Eucgr.E04057, Eucgr.E04059, Eucgr.E04068, Eucgr.E04076, Eucgr.E04098, Eucgr.E04101, Eucgr.E04105, Eucgr.E04110
